# Carubv10005217m.g targets

Organism: Capsella rubella
Source: PlantRegMap
Method: promoter scan with the factor's binding motif, no further support

Genes with the motif in their promoter (113):
Carubv10012200m.g, Carubv10026458m.g, Carubv10019777m.g, Carubv10019235m.g, Carubv10009474m.g, Carubv10015718m.g, Carubv10010086m.g, Carubv10007566m.g, Carubv10016487m.g, Carubv10019909m.g, Carubv10008215m.g, Carubv10013882m.g, Carubv10025460m.g, Carubv10025436m.g, Carubv10016113m.g, Carubv10022178m.g, Carubv10026525m.g, Carubv10024063m.g, Carubv10005384m.g, Carubv10009392m.g, Carubv10012853m.g, Carubv10012022m.g, Carubv10000605m.g, Carubv10002273m.g, Carubv10005203m.g,
Carubv10019243m.g, Carubv10022593m.g, Carubv10015182m.g, Carubv10027243m.g, Carubv10013806m.g, Carubv10009871m.g, Carubv10001196m.g, Carubv10024380m.g, Carubv10010213m.g, Carubv10023048m.g, Carubv10011201m.g, Carubv10027780m.g, Carubv10018577m.g, Carubv10024658m.g, Carubv10012503m.g, Carubv10015820m.g, Carubv10015792m.g, Carubv10001184m.g, Carubv10026967m.g, Carubv10025285m.g, Carubv10022931m.g, Carubv10027982m.g, Carubv10007705m.g, Carubv10003187m.g, Carubv10021272m.g,
Carubv10011739m.g, Carubv10024444m.g, Carubv10016670m.g, Carubv10009833m.g, Carubv10015987m.g, Carubv10004000m.g, Carubv10023003m.g, Carubv10028187m.g, Carubv10005797m.g, Carubv10009575m.g, Carubv10020842m.g, Carubv10000912m.g, Carubv10024575m.g, Carubv10007967m.g, Carubv10015984m.g, Carubv10002165m.g, Carubv10027614m.g, Carubv10022632m.g, Carubv10012718m.g, Carubv10008227m.g, Carubv10023378m.g, Carubv10000560m.g, Carubv10000264m.g, Carubv10026621m.g, Carubv10007482m.g,
Carubv10026811m.g, Carubv10004358m.g, Carubv10023561m.g, Carubv10014421m.g, Carubv10026412m.g, Carubv10015785m.g, Carubv10018207m.g, Carubv10001592m.g, Carubv10015734m.g, Carubv10024572m.g, Carubv10013929m.g, Carubv10019530m.g, Carubv10014064m.g, Carubv10023137m.g, Carubv10005212m.g, Carubv10018020m.g, Carubv10014784m.g, Carubv10023328m.g, Carubv10024750m.g, Carubv10024519m.g, Carubv10007337m.g, Carubv10025103m.g, Carubv10016244m.g, Carubv10019292m.g, Carubv10002360m.g,
Carubv10023487m.g, Carubv10015029m.g, Carubv10025829m.g, Carubv10002061m.g, Carubv10013209m.g, Carubv10016237m.g, Carubv10025487m.g, Carubv10005191m.g, Carubv10005365m.g, Carubv10018713m.g, Carubv10009412m.g, Carubv10018662m.g, Carubv10014038m.g
